Organism: Mesorhizobium australicum. Proteins placed by automatic annotation (unreviewed entries).

Member: acetate kinase (EC 2.7.2.1). Genes: ackA (SAMN02982922_4503, A0A1X7PJ77)
  acetate + ATP = acetyl phosphate + ADP [RHEA:11352]

Pathway: 1,2-propanediol degradation (polyol metabolism) in Mesorhizobium australicum.
